Pathway: Xylene degradation - Chitinophaga sp. MD30
KEGG pathway chim00622
Organism: Chitinophaga sp. MD30 (Prokaryotes > Bacteria > Bacteroidota > Chitinophaga)
The steps and any description are KEGG's general ones. This genome's genes are matched to them by orthology.
Class: Metabolism > Xenobiotics biodegradation and metabolism

[Reactions]
* 4-Methylcatechol => 2-Hydroxy-5-methyl-cis,cis-muconic semialdehyde. 4-Methylcatechol + Oxygen <=> 2-Hydroxy-5-methyl-cis,cis-muconic semialdehyde (R05295, EC 1.13.11.2). Catalysed by catechol 2,3-dioxygenase: CK934_14430.
* 2,3-Dihydroxytoluene => 2-Hydroxy-6-keto-2,4-heptadienoate. 2,3-Dihydroxytoluene + Oxygen <=> 2-Hydroxy-6-keto-2,4-heptadienoate (R04089, EC 1.13.11.2). Catalysed by catechol 2,3-dioxygenase: CK934_14430.
